Organism: Homo sapiens
Evidence: text mining, prediction, high-throughput screens or automatic expansion of pathway diagrams; not curated as such by hand

Text-mined or predicted regulation:
1. Transcription factors without a cited paper, each regulates transcription of [this gene product]: ADNP, CREB3, E2F5, HINFP, TFDP1, ZNF639, ZNF644, ZNF83 [ReMap, DoRothEA confidence D]; CCNT2, NRF1 [ENCODE-proximal]; CEBPA, CTCF, E2F4, EGR1, ESR1, ETS1, FOS, FOXA1, FOXP1, GATA2, HNF4A, STAT1, TFAP2C, ZNF263 [PAZAR, DoRothEA confidence D]

Target: ABHD5
Identifier: Q8WTS1
Protein name: 1-acylglycerol-3-phosphate O-acyltransferase ABHD5